Tyrosine, Tryptophan, and Phenylalanine Metabolism in Desulfovibrio africanus str Walvis Bay
Subsystem of EMBL GEMs Desulfovibrio africanus str Walvis Bay, a genome-scale metabolic model of Desulfovibrio africanus str Walvis Bay. It holds 21 reactions and 30 genes.
The model file names no subsystems; reactions are grouped by the subsystem or pathway that their identifiers have in BiGG, VMH, KEGG or MetaCyc, so a group may be only a fragment of its pathway.

- D-Erythrose 4-phosphate + H2O + Phosphoenolpyruvate -> 2-Dehydro-3-deoxy-D-arabino-heptonate 7-phosphate + Phosphate in the cytosol. 3-deoxy-D-arabino-heptulosonate 7-phosphate synthetase (EC 2.5.1.54), no gene assigned.
- 2-Dehydro-3-deoxy-D-arabino-heptonate 7-phosphate -> 3-Dehydroquinate + Phosphate in the cytosol. 3-dehydroquinate synthase (EC 4.2.3.4), no gene assigned.
- 3-Dehydroquinate -> 3-Dehydroshikimate + H2O in the cytosol. 3-dehydroquinate dehydratase, irreversible (EC 4.2.1.10), encoded by WP_014260964.1.
- 3-Dehydroshikimate + H+ + NADPH <-> NADP+ + Shikimate in the cytosol. Shikimate dehydrogenase (EC 1.1.1.282), encoded by WP_014259316.1.
- ATP + Shikimate -> ADP + H+ + Shikimate 5-phosphate in the cytosol. Shikimate kinase (EC 2.7.1.71), encoded by WP_014258830.1 or WP_014259463.1.
- Phosphoenolpyruvate + Shikimate 5-phosphate <-> 5-O-(1-Carboxyvinyl)-3-phosphoshikimate + Phosphate in the cytosol. 3-phosphoshikimate 1-carboxyvinyltransferase (EC 2.5.1.19), encoded by WP_014259965.1.
- 5-O-(1-Carboxyvinyl)-3-phosphoshikimate -> Chorismate + Phosphate in the cytosol. Chorismate synthase (EC 4.2.3.5), encoded by WP_014259244.1.
- Chorismate + L-Glutamine -> Anthranilate + L-Glutamate + H+ + Pyruvate in the cytosol. Anthranilate synthase (EC 4.1.3.27), encoded by WP_014259282.1 or WP_014259432.1 or WP_014259962.1 or WP_014259963.1 or (WP_014259962.1 and WP_014259963.1).
- Anthranilate + 5-Phospho-alpha-D-ribose 1-diphosphate -> Diphosphate + N-(5-Phospho-D-ribosyl)anthranilate in the cytosol. Anthranilate phosphoribosyltransferase (EC 2.4.2.18), encoded by WP_014259961.1 or WP_014259962.1 or WP_014259963.1.
- N-(5-Phospho-D-ribosyl)anthranilate -> 1-(2-Carboxyphenylamino)-1-deoxy-D-ribulose 5-phosphate in the cytosol. Phosphoribosylanthranilate isomerase (irreversible) (EC 5.3.1.24), encoded by WP_014259621.1 or WP_014259959.1.
- 1-(2-Carboxyphenylamino)-1-deoxy-D-ribulose 5-phosphate + H+ -> C'-(3-Indolyl)-glycerol 3-phosphate + CO2 + H2O in the cytosol. Indole-3-glycerol-phosphate synthase (EC 4.1.1.48), encoded by WP_014259282.1 or WP_014259960.1.
- C'-(3-Indolyl)-glycerol 3-phosphate + L-Serine -> Glyceraldehyde 3-phosphate + H2O + L-Tryptophan in the cytosol. Tryptophan synthase (indoleglycerol phosphate) (EC 4.2.1.20), encoded by WP_014259957.1 and WP_014259958.1.
- 2-Oxoglutarate + L-Phenylalanine <-> L-Glutamate + Phenylpyruvate in the cytosol. Phenylalanine transaminase (EC 2.6.1.9), encoded by WP_005983660.1 or WP_014258292.1 or WP_014259137.1 or WP_014259575.1 or WP_014259849.1 or WP_014260044.1 or WP_014260400.1 or WP_014261544.1.
- 2-Oxoglutarate + L-Tyrosine <-> 3-(4-Hydroxyphenyl)pyruvate + L-Glutamate in the cytosol. Tyrosine transaminase (EC 2.6.1.1, 2.6.1.5, 2.6.1.57), encoded by WP_005983660.1 or WP_014259137.1 or WP_014259575.1 or WP_014259849.1 or WP_014260044.1 or WP_014261544.1.
- 3-(4-Hydroxyphenyl)pyruvate + CoA + Ferredoxin (oxidized form 4:2) <-> CO2 + H+ + 4 Hydroxyphenylacetyl CoA C29H42N7O18P3S + Ferredoxin (reduced form 4:2) in the cytosol. Indolepyruvate ferredoxin oxidoreductase (hydroxyphenylpyvurate), encoded by WP_005984238.1 and WP_005984240.1 and WP_014259239.1 and WP_014259240.1.
- CoA + Phenylpyruvate + Ferredoxin (oxidized form 4:2) <-> CO2 + H+ + Phenylacetyl-CoA + Ferredoxin (reduced form 4:2) in the cytosol. Indolepyruvate ferredoxin oxidoreductase (phenylpyvurate), encoded by WP_005984238.1 and WP_005984240.1 and WP_014259239.1 and WP_014259240.1.
- CoA + Indolepyruvate + Ferredoxin (oxidized form 4:2) <-> CO2 + H+ + Ferredoxin (reduced form 4:2) + S-2-(indol-3-yl)acetyl-CoA in the cytosol. Indolepyruvate ferredoxin oxidoreductase, encoded by WP_005984238.1 and WP_005984240.1 and WP_014259239.1 and WP_014259240.1.
- Chorismate -> Prephenate in the cytosol. Chorismate mutase (EC 5.4.99.5), encoded by WP_014259964.1 or WP_014259966.1.
- NAD+ + Prephenate -> 3-(4-Hydroxyphenyl)pyruvate + CO2 + NADH in the cytosol. Prephenate dehydrogenase (EC 1.3.1.12), encoded by WP_014259964.1.
- H+ + Prephenate -> CO2 + H2O + Phenylpyruvate in the cytosol. Prephenate dehydratase (EC 4.2.1.91), encoded by WP_014259966.1.
- Indole + L-Serine -> H2O + L-Tryptophan in the cytosol. Tryptophan synthase (indole) (EC 4.2.1.20), encoded by WP_014259958.1.